Nucleotide interconversion in Bacteroides stercoris ERR2230062
Subsystem of AGORA2 Bacteroides stercoris ERR2230062, a genome-scale metabolic model of Bacteroides stercoris ERR2230062, version 2.01. It holds 48 reactions and 28 genes.

reaction | equation | compartment | EC | gene rule | PMID
23PDE2: 2,3-Cyclic UMP 3-nucleotidohydrolase | 2,3-cyclic UMP(1-) + Water => 3-UMP(2-) + proton | cytosol | 3.1.4.16 | ERR2230062.contigs.RAST.CDS.322 | -
23PDE4: 2,3-Cyclic CMP 3-nucleotidohydrolase | 2,3-Cyclic CMP + Water => 3-cmp + proton | cytosol | 3.1.4.16 | ERR2230062.contigs.RAST.CDS.322 | -
23PDE7: 2,3-Cyclic AMP 3-nucleotidohydrolase | 2,3-Cyclic AMP + Water => 3-AMP(2-) + proton | cytosol | 3.1.4.16 | ERR2230062.contigs.RAST.CDS.322 | -
23PDE9: 2,3-Cyclic GMP 3-nucleotidohydrolase | 2,3-Cyclic GMP + Water => 3-GMP + proton | cytosol | 3.1.4.16 | ERR2230062.contigs.RAST.CDS.322 | -
ADK1: Adenylate Kinase | AMP + ATP <=> 2 ADP | cytosol | 2.7.4.3 | ERR2230062.contigs.RAST.CDS.1882 | -
ADNCYC: Adenylate Cyclase | ATP => 3,5-cyclic AMP(1-) + Diphosphate | cytosol | 4.6.1.1 | ERR2230062.contigs.RAST.CDS.634 or ERR2230062.contigs.RAST.CDS.634 | -
ADPRDP: ADPribose Diphosphatase | ADPribose + Water => AMP + 2 proton + alpha-D-Ribose 5-phosphate | cytosol | 3.6.1.13 | ERR2230062.contigs.RAST.CDS.771 | -
ADSS: Adenylosuccinate Synthase | L-aspartate + GTP + IMP => N6-(1,2-Dicarboxyethyl)-AMP + GDP + 2 proton + hydrogenphosphate | cytosol | 6.3.4.4 | ERR2230062.contigs.RAST.CDS.1207 | -
AMPN: AMP nucleosidase | AMP + Water => Adenine + alpha-D-Ribose 5-phosphate | cytosol | 3.2.2.4 | ERR2230062.contigs.RAST.CDS.912 | -
PUNP1: Purine-Nucleoside Phosphorylase (Adenosine) | Adenosine + hydrogenphosphate <=> Adenine + alpha-D-Ribose 1-phosphate | cytosol | 2.4.2.1 | ERR2230062.contigs.RAST.CDS.1104 or ERR2230062.contigs.RAST.CDS.2843 | -
PUNP7: Purine-Nucleoside Phosphorylase (Xanthosine) | hydrogenphosphate + xanthosine <=> alpha-D-Ribose 1-phosphate + Xanthine | cytosol | 2.4.2.-, 2.4.2.1 | ERR2230062.contigs.RAST.CDS.2843 or ERR2230062.contigs.RAST.CDS.1104 | -
BPNT: 3, 5-Bisphosphate Nucleotidase | Water + adenosine 3,5-bismonophosphate(4-) => AMP + hydrogenphosphate | cytosol | 3.1.3.7, 3.1.3.97 | ERR2230062.contigs.RAST.CDS.2102 | -
CYTDK1: ATPcytidine 5-Phosphotransferase | ATP + Cytidine => ADP + CMP + proton | cytosol | 2.7.1.213, 2.7.1.48 | ERR2230062.contigs.RAST.CDS.391 or ERR2230062.contigs.RAST.CDS.3195 | -
CYTDK2: cytidine kinase (GTP) | Cytidine + GTP => CMP + GDP + proton | cytosol | 2.7.1.213, 2.7.1.48 | ERR2230062.contigs.RAST.CDS.3195 or ERR2230062.contigs.RAST.CDS.391 | -
CYTDK3: ITPcytidine 5-phosphotransferase | Cytidine + ITP(3-) => CMP + proton + IDP(3-) | cytosol | 2.7.4.14 | ERR2230062.contigs.RAST.CDS.2182 or ERR2230062.contigs.RAST.CDS.2219 | -
CYTK1: Cytidylate Kinase (CMP) | ATP + CMP <=> ADP + CDP | cytosol | 2.7.4.14, 2.7.4.25 | ERR2230062.contigs.RAST.CDS.2219 or ERR2230062.contigs.RAST.CDS.2182 | -
CYTK2: Cytidylate Kinase (dCMP) | ATP + dCMP <=> ADP + dCDP | cytosol | 2.7.4.13, 2.7.4.14, 2.7.4.25 | ERR2230062.contigs.RAST.CDS.2182 or ERR2230062.contigs.RAST.CDS.2219 | -
DGK1: Deoxyguanylate Kinase (dGMP:ATP) | ATP + dGMP <=> ADP + dGDP | cytosol | 2.7.4.12, 2.7.4.13, 2.7.4.8 | ERR2230062.contigs.RAST.CDS.1076 | -
DURIK1: Deoxyuridine Kinase (ATP:Deoxyuridine) | ATP + Deoxyuridine => ADP + dUMP + proton | cytosol | 2.7.1.145, 2.7.1.21 | ERR2230062.contigs.RAST.CDS.1818 | -
TMDS: Thymidylate Synthase | dUMP + 5,10-Methylenetetrahydrofolate => 7,8-Dihydrofolate + dTMP | cytosol | 2.1.1.45 | ERR2230062.contigs.RAST.CDS.2169 | -
DTMPK: DTMP Kinase | ATP + dTMP => ADP + dTDP | cytosol | 2.7.4.12, 2.7.4.13, 2.7.4.9 | - | -
NDPK4: Nucleoside-Diphosphate Kinase (ATP:dTDP) | ATP + dTDP <=> ADP + dTTP | cytosol | 2.7.4.6 | - | -
DURIPP: Deoxyuridine Phosphorylase | Deoxyuridine + hydrogenphosphate <=> 2-Deoxy-D-ribose 1-phosphate + uracil | cytosol | 2.4.2.1, 2.4.2.2, 2.4.2.3, 2.4.2.4 | ERR2230062.contigs.RAST.CDS.2843 or ERR2230062.contigs.RAST.CDS.1104 | -
IMPD: IMP Dehydrogenase | Water + IMP + Nicotinamide adenine dinucleotide => proton + Nicotinamide adenine dinucleotide - reduced + Xanthosine 5-phosphate | cytosol | 1.1.1.205 | ERR2230062.contigs.RAST.CDS.2682 | -
GMPS2: GMP Synthase | ATP + L-glutamine + Water + Xanthosine 5-phosphate => AMP + L-glutamate + GMP + 2 proton + Diphosphate | cytosol | 6.3.5.2 | ERR2230062.contigs.RAST.CDS.1911 | -
GK1: Guanylate Kinase (GMP:ATP) | ATP + GMP <=> ADP + GDP | cytosol | 2.7.4.8 | ERR2230062.contigs.RAST.CDS.1076 | -
GK2: guanylate kinase (GMPdATP) | dATP + GMP <=> dADP + GDP | cytosol | 2.7.4.8 | ERR2230062.contigs.RAST.CDS.1076 | -
r0345: ATP:AMP Phosphotransferase Ec:2.7.4.11 | ATP + dAMP(2-) <=> ADP + dADP | cytosol | 2.7.4.11 | ERR2230062.contigs.RAST.CDS.1882 | -
NTD9: 5-Nucleotidase (GMP) | GMP + Water => Guanosine + hydrogenphosphate | cytosol | 3.1.3.5 | ERR2230062.contigs.RAST.CDS.122 or ERR2230062.contigs.RAST.CDS.322 or ERR2230062.contigs.RAST.CDS.121 | -
NTD10: 5-Nucleotidase (XMP) | Water + Xanthosine 5-phosphate => hydrogenphosphate + xanthosine | cytosol | 3.1.3.5 | ERR2230062.contigs.RAST.CDS.121 or ERR2230062.contigs.RAST.CDS.322 or ERR2230062.contigs.RAST.CDS.122 | -
NDPK1: Nucleoside-Diphosphate Kinase (ATP:GDP) | ATP + GDP <=> ADP + GTP | cytosol | 2.7.4.6 | - | -
NDPK2: Nucleoside-Diphosphate Kinase (ATP:UDP) | ATP + UDP <=> ADP + UTP | cytosol | 2.7.4.6 | - | -
CTPS1: CTP Synthase (NH3) | ATP + Ammonium + UTP => ADP + CTP + 2 proton + hydrogenphosphate | cytosol | 6.3.4.2 | ERR2230062.contigs.RAST.CDS.825 | -
RNTR3: ribonucleoside-triphosphate reductase (CTP) | CTP + Reduced thioredoxin => dCTP + Water + Oxidized thioredoxin | cytosol | 1.17.4.2 | ERR2230062.contigs.RAST.CDS.3043 | -
CYTDK4: UTPcytidine 5-phosphotransferase | Cytidine + UTP => CMP + proton + UDP | cytosol | 2.7.1.48 | ERR2230062.contigs.RAST.CDS.391 or ERR2230062.contigs.RAST.CDS.3195 | -
RNTR4: ribonucleoside-triphosphate reductase (UTP) | Reduced thioredoxin + UTP => dUTP + Water + Oxidized thioredoxin | cytosol | 1.17.4.2 | ERR2230062.contigs.RAST.CDS.3043 | -
NTD6: 5-Nucleotidase (dAMP) | dAMP(2-) + Water => 2-deoxyadenosine + hydrogenphosphate | cytosol | 3.1.3.5, 3.1.3.89 | ERR2230062.contigs.RAST.CDS.322 or ERR2230062.contigs.RAST.CDS.122 or ERR2230062.contigs.RAST.CDS.121 | -
NTD7: 5-Nucleotidase (AMP) | AMP + Water => Adenosine + hydrogenphosphate | cytosol | 3.1.3.5 | ERR2230062.contigs.RAST.CDS.322 or ERR2230062.contigs.RAST.CDS.122 or ERR2230062.contigs.RAST.CDS.121 | -
NTD8: 5-Nucleotidase (dGMP) | dGMP + Water => Deoxyguanosine + hydrogenphosphate | cytosol | 3.1.3.5, 3.1.3.89 | ERR2230062.contigs.RAST.CDS.121 or ERR2230062.contigs.RAST.CDS.322 or ERR2230062.contigs.RAST.CDS.122 | -
PPGPPDP: guanosine-3,5-bis(diphosphate) 3-diphosphatase | Water + Guanosine 3,5-bis(diphosphate) => GDP + Diphosphate | cytosol | 3.1.7.2 | ERR2230062.contigs.RAST.CDS.3304 | -
RNTR1: ribonucleoside-triphosphate reductase (ATP) | ATP + Reduced thioredoxin => dATP + Water + Oxidized thioredoxin | cytosol | 1.17.4.2 | ERR2230062.contigs.RAST.CDS.3043 | -
RNTR2: ribonucleoside-triphosphate reductase (GTP) | GTP + Reduced thioredoxin => dGTP + Water + Oxidized thioredoxin | cytosol | 1.17.4.2 | ERR2230062.contigs.RAST.CDS.3043 | -
NTPTP1: Nucleoside triphosphate tripolyhydrolase | dGTP + Water => Deoxyguanosine + triphosphate(5-) | cytosol | 3.1.5.1 | ERR2230062.contigs.RAST.CDS.1865 or ERR2230062.contigs.RAST.CDS.2621 | -
ADK2: adenylate kinase (Inorganic triphosphate) | AMP + triphosphate(5-) <=> ADP + Diphosphate | cytosol | 2.7.4.3 | ERR2230062.contigs.RAST.CDS.1882 | -
SADT: Sulfate Adenylyltransferase | ATP + proton + sulfate => 5-adenylyl sulfate(2-) + Diphosphate | cytosol | 2.7.7.4 | ERR2230062.contigs.RAST.CDS.2099 or ERR2230062.contigs.RAST.CDS.2098 | -
ADSK: Adenylyl-Sulfate Kinase | 5-adenylyl sulfate(2-) + ATP => ADP + proton + Phosphoadenosine phosphosulfate | cytosol | 2.7.1.25 | ERR2230062.contigs.RAST.CDS.2100 | -
TMDK1: Thymidine Kinase (ATP:Thymidine) | ATP + Thymidine => ADP + dTMP + proton | cytosol | 2.7.1.145, 2.7.1.21 | ERR2230062.contigs.RAST.CDS.1818 | -
URIDK1: uridylate kinase (UMP) | ATP + UMP => ADP + UDP | cytosol | 2.7.4.22 | - | -

Genes: ERR2230062.contigs.RAST.CDS.322, ERR2230062.contigs.RAST.CDS.1882, ERR2230062.contigs.RAST.CDS.634, ERR2230062.contigs.RAST.CDS.771, ERR2230062.contigs.RAST.CDS.2100, ERR2230062.contigs.RAST.CDS.1207, ERR2230062.contigs.RAST.CDS.912, ERR2230062.contigs.RAST.CDS.2102, ERR2230062.contigs.RAST.CDS.825, ERR2230062.contigs.RAST.CDS.391, ERR2230062.contigs.RAST.CDS.3195, ERR2230062.contigs.RAST.CDS.2182, ERR2230062.contigs.RAST.CDS.2219, ERR2230062.contigs.RAST.CDS.1076, ERR2230062.contigs.RAST.CDS.1818, ERR2230062.contigs.RAST.CDS.2843, ERR2230062.contigs.RAST.CDS.1104, ERR2230062.contigs.RAST.CDS.1911, ERR2230062.contigs.RAST.CDS.2682, ERR2230062.contigs.RAST.CDS.121, ERR2230062.contigs.RAST.CDS.122, ERR2230062.contigs.RAST.CDS.1865, ERR2230062.contigs.RAST.CDS.2621, ERR2230062.contigs.RAST.CDS.3304, ERR2230062.contigs.RAST.CDS.3043, ERR2230062.contigs.RAST.CDS.2099, ERR2230062.contigs.RAST.CDS.2098, ERR2230062.contigs.RAST.CDS.2169